Ubiquinone biosynthesis in Pseudomonas paraeruginosa

Class: Cofactor biosynthesis. Proteins placed by automatic annotation (unreviewed entries).

Member: chorismate lyase (EC 4.1.3.40). Genes: ubiC (CSB93_0979, A0A2R3IXT7)
  chorismate = 4-hydroxybenzoate + pyruvate [RHEA:16505]
Member: 4-hydroxybenzoate polyprenyltransferase (EC 2.5.1.39). Genes: ubiA (CSB93_0980, A0A2R3ITN5)
  all-trans-octaprenyl diphosphate + 4-hydroxybenzoate = 4-hydroxy-3-(all-trans-octaprenyl)benzoate + diphosphate [RHEA:27782]
Member: 2-methoxy-6-polyprenyl-1,4-benzoquinol methylase (EC 2.1.1.201); demethylmenaquinone methyltransferase (EC 2.1.1.163). Genes: ubiE (CSB93_0625, A0A2R3ILS2)
  a 2-methoxy-6-(all-trans-polyprenyl)benzene-1,4-diol + S-adenosyl-L-methionine = a 5-methoxy-2-methyl-3-(all-trans-polyprenyl)benzene-1,4-diol + S-adenosyl-L-homocysteine + H(+) [RHEA:28286]
  a 2-demethylmenaquinol + S-adenosyl-L-methionine = a menaquinol + S-adenosyl-L-homocysteine + H(+) [RHEA:42640]
Member: 4-hydroxy-3-polyprenylbenzoate decarboxylase (EC 4.1.1.98). Genes: ubiD (CSB93_0844, A0A2R3J034)
  a 4-hydroxy-3-(all-trans-polyprenyl)benzoate + H(+) = a 2-(all-trans-polyprenyl)phenol + CO2 [RHEA:41680]
Member: 3-demethylubiquinol 3-O-methyltransferase (EC 2.1.1.64); 2-polyprenyl-6-hydroxyphenol methylase (EC 2.1.1.222). Genes: ubiG (CSB93_3130, A0A2R3ISB3)
  a 3-demethylubiquinol + S-adenosyl-L-methionine = a ubiquinol + S-adenosyl-L-homocysteine + H(+) [RHEA:44380]
  a 3-(all-trans-polyprenyl)benzene-1,2-diol + S-adenosyl-L-methionine = a 2-methoxy-6-(all-trans-polyprenyl)phenol + S-adenosyl-L-homocysteine + H(+) [RHEA:31411]
Member: 3-demethoxyubiquinol 3-hydroxylase (EC 1.14.99.60). Genes: coq7 (CSB93_1943, A0A2R3IXG9)
  a 5-methoxy-2-methyl-3-(all-trans-polyprenyl)benzene-1,4-diol + AH2 + O2 = a 3-demethylubiquinol + A + H2O [RHEA:50908]
Other members. Genes: ubiH (CSB93_0830, A0A2R3IPQ6), ubiV (CSB93_2342, A0A2R3IPW5), ubiT (CSB93_2343, A0A2R3IYN8), ubiB (CSB93_0627, A0A2R3IZ14), ubiK (CSB93_0897, A0A2R3J0N0), CSB93_0828 (A0A2R3J1D3), ubiJ (CSB93_0626, A0A2R3J1X7), ubiU (CSB93_2341, A0A2R3J3Z5)
